# Cell wall organisation > hemicellulose

Organism: Calamus simplicifolius
Source: MapMan bin assignment (PLAZA 5.0)

Cell wall organisation > hemicellulose > xyloglucan (32):
CALSI_Maker00044349, CALSI_Maker00031106, CALSI_Maker00015312, CALSI_Maker00000411, CALSI_Maker00020658, CALSI_Maker00024412, CALSI_Maker00005815, CALSI_Maker00010999, CALSI_Maker00023188, CALSI_Maker00025130, CALSI_Maker00008564, CALSI_Maker00008585, CALSI_Maker00017843, CALSI_Maker00029508, CALSI_Maker00021071, CALSI_Maker00001554, CALSI_Maker00025128, CALSI_Maker00016558, CALSI_Maker00034837, CALSI_Maker00008591, CALSI_Maker00021984, CALSI_Maker00033671, CALSI_Maker00024733, CALSI_Maker00008571, CALSI_Maker00008602,
CALSI_Maker00028341, CALSI_Maker00042868, CALSI_Maker00033908, CALSI_Maker00006899, CALSI_Maker00041693, CALSI_Maker00008452, CALSI_Maker00001188

Cell wall organisation > hemicellulose > xylan (70):
CALSI_Maker00011570, CALSI_Maker00048831, CALSI_Maker00002477, CALSI_Maker00044059, CALSI_Maker00016627, CALSI_Maker00040068, CALSI_Maker00051017, CALSI_Maker00001622, CALSI_Maker00002212, CALSI_Maker00049451, CALSI_Maker00016933, CALSI_Maker00047698, CALSI_Maker00015811, CALSI_Maker00015472, CALSI_Maker00037313, CALSI_Maker00031827, CALSI_Maker00016970, CALSI_Maker00016671, CALSI_Maker00039933, CALSI_Maker00001964, CALSI_Maker00020088, CALSI_Maker00022007, CALSI_Maker00048716, CALSI_Maker00004825, CALSI_Maker00020206,
CALSI_Maker00016936, CALSI_Maker00011786, CALSI_Maker00046376, CALSI_Maker00017438, CALSI_Maker00042948, CALSI_Maker00011995, CALSI_Maker00017677, CALSI_Maker00016664, CALSI_Maker00046017, CALSI_Maker00005289, CALSI_Maker00047281, CALSI_Maker00022693, CALSI_Maker00001618, CALSI_Maker00035377, CALSI_Maker00028021, CALSI_Maker00010147, CALSI_Maker00035384, CALSI_Maker00035366, CALSI_Maker00016932, CALSI_Maker00016653, CALSI_Maker00035365, CALSI_Maker00025414, CALSI_Maker00041154, CALSI_Maker00027226, CALSI_Maker00020394,
CALSI_Maker00015818, CALSI_Maker00049071, CALSI_Maker00049545, CALSI_Maker00019832, CALSI_Maker00019067, CALSI_Maker00038266, CALSI_Maker00043155, CALSI_Maker00032674, CALSI_Maker00038286, CALSI_Maker00024471, CALSI_Maker00043649, CALSI_Maker00020899, CALSI_Maker00000559, CALSI_Maker00048058, CALSI_Maker00025979, CALSI_Maker00000154, CALSI_Maker00008362, CALSI_Maker00049933, CALSI_Maker00022114, CALSI_Maker00040478

Cell wall organisation > hemicellulose > heteromannan (36):
CALSI_Maker00050383, CALSI_Maker00010647, CALSI_Maker00016044, CALSI_Maker00029977, CALSI_Maker00032048, CALSI_Maker00031082, CALSI_Maker00005627, CALSI_Maker00029662, CALSI_Maker00049332, CALSI_Maker00021097, CALSI_Maker00029589, CALSI_Maker00010169, CALSI_Maker00010559, CALSI_Maker00010557, CALSI_Maker00032033, CALSI_Maker00018076, CALSI_Maker00012086, CALSI_Maker00018075, CALSI_Maker00049330, CALSI_Maker00010728, CALSI_Maker00038078, CALSI_Maker00034469, CALSI_Maker00027459, CALSI_Maker00048635, CALSI_Maker00031077,
CALSI_Maker00041943, CALSI_Maker00029999, CALSI_Maker00007007, CALSI_Maker00040543, CALSI_Maker00040237, CALSI_Maker00041956, CALSI_Maker00049336, CALSI_Maker00047235, CALSI_Maker00043565, CALSI_Maker00043531, CALSI_Maker00004888

Cell wall organisation > hemicellulose > mixed-linked glucan (3):
CALSI_Maker00031164, CALSI_Maker00010168, CALSI_Maker00019499

Cell wall organisation > hemicellulose > arabinogalactan (22):
CALSI_Maker00034679, CALSI_Maker00000009, CALSI_Maker00044999, CALSI_Maker00027552, CALSI_Maker00027570, CALSI_Maker00000367, CALSI_Maker00048313, CALSI_Maker00023520, CALSI_Maker00005192, CALSI_Maker00006384, CALSI_Maker00043229, CALSI_Maker00022943, CALSI_Maker00033833, CALSI_Maker00042551, CALSI_Maker00043809, CALSI_Maker00045674, CALSI_Maker00006532, CALSI_Maker00024963, CALSI_Maker00038529, CALSI_Maker00016597, CALSI_Maker00031942, CALSI_Maker00047800

Identifier: 21.2
Parent bin: Cell wall organisation
Child terms with annotated genes: Cell wall organisation > hemicellulose > xyloglucan (32); Cell wall organisation > hemicellulose > xylan (70); Cell wall organisation > hemicellulose > heteromannan (36); Cell wall organisation > hemicellulose > mixed-linked glucan (3); Cell wall organisation > hemicellulose > arabinogalactan (22)
